L-arabinose degradation via L-ribulose in Mixta gaviniae

Class: Carbohydrate degradation. Proteins placed by automatic annotation (unreviewed entries).

Sub-pathway: D-xylulose 5-phosphate from L-arabinose (bacterial route)
Step 1 of 3: L-arabinose isomerase (EC 5.3.1.4). Genes: araA (C2E15_10065, A0A2L0IFX4)
  beta-L-arabinopyranose = L-ribulose [RHEA:14821]
Step 2 of 3: ribulokinase (EC 2.7.1.16). Genes: araB (C2E15_10070, A0A2L0IFX5)
  L-ribulose + ATP = L-ribulose 5-phosphate + ADP + H(+) [RHEA:22072]
  D-ribulose + ATP = D-ribulose 5-phosphate + ADP + H(+) [RHEA:17601]
